Organism: Rattus norvegicus (translated from human by orthology)
Modification: phosphorylation
Evidence: text mining, prediction, high-throughput screens or automatic expansion of pathway diagrams; not curated as such by hand; the effect may be indirect

Proteins and sites reported downstream:
- Mapt: Ser204 [REACH; PMID 22685677]; Ser525 [REACH; PMID 22685677]
- [this protein]: Ser505 [REACH; PMID 12370087]

Upstream protein: Pla2g4a